Acetyl-CoA biosynthesis in Pseudonocardia oroxyli

Class: Metabolic intermediate biosynthesis. Proteins placed by automatic annotation (unreviewed entries).

Sub-pathway: acetyl-CoA from acetate
Step 1 of 2: acetate kinase (EC 2.7.2.1). Genes: ackA (SAMN05216377_101261, A0A1G7E5T0)
  acetate + ATP = acetyl phosphate + ADP [RHEA:11352]
